Fatty Acid Degradation in Thermodesulforhabdus norvegica DSM 9990
Subsystem of EMBL GEMs Thermodesulforhabdus norvegica DSM 9990, a genome-scale metabolic model of Thermodesulforhabdus norvegica DSM 9990. It holds 3 reactions and 4 genes.
The model file names no subsystems; reactions are grouped by the subsystem or pathway that their identifiers have in BiGG, VMH, KEGG or MetaCyc, so a group may be only a fragment of its pathway.

- Crotonoyl-CoA + H+ + NADH → Butanoyl-CoA + NAD+ in the cytosol. Acyl-CoA dehydrogenase (butanoyl-CoA) (EC 1.3.99.2), encoded by WP_093392700.1 or WP_093396492.1.
- H+ + Trans-Hex-2-enoyl-CoA + NADH → Hexanoyl-CoA (n-C6:0CoA) + NAD+ in the cytosol. Acyl-CoA dehydrogenase (hexanoyl-CoA) (EC 1.3.1.44), encoded by WP_093392700.1.
- ATP + CoA + Tetradecanoate (n-C14:0) → AMP + Diphosphate + Tetradecanoyl-CoA (n-C14:0CoA) in the cytosol. Fatty acid  CoA ligase  tetradecanoate, encoded by WP_093395276.1 or WP_093396487.1.